Pathway: Bacterial secretion system - Enterococcus gilvus
KEGG pathway egv03070
Organism: Enterococcus gilvus (Prokaryotes > Bacteria > Bacilli > Enterococcus)
The steps and any description are KEGG's general ones. This genome's genes are matched to them by orthology.
Class: Environmental Information Processing > Membrane transport

Gram-negative bacteria secrete a wide range of proteins whose functions include biogenesis of organelles, such as pilli and flagella, nutrient acquisition, virulence, and efflux of drugs and other toxins. Six distinct secretion systems have been shown to mediate protein export through the inner and outer membranes of Gram-negative bacteria. These pathways are highly conserved throughout the Gram-negative bacterial species. In Gram-positive bacteria, secreted proteins are commonly translocated across the single membrane by the Sec pathway or the two-arginine (Tat) pathway.

## Genes
- EGCR1_02715: preprotein translocase subunit SecE [K03073]
- EGCR1_01490: preprotein translocase subunit SecG [K03075]
- EGCR1_13575: preprotein translocase subunit SecY [K03076]
- yajC (EGCR1_13945): preprotein translocase subunit YajC [K03210]
- EGCR1_12450: protein translocase component YidC [K03217]
- yidC (EGCR1_02070): membrane protein insertase YidC [K03217]
- EGCR1_01655: preprotein translocase subunit SecA [K03070; EC 7.4.2.8]
- EGCR1_13705: signal recognition particle-docking protein FtsY [K03110]
- EGCR1_07405: signal recognition particle protein [K03106; EC 3.6.5.4]
- EGCR1_18735: conjugal transfer protein [K03205; EC 7.4.2.8]
- EGCR1_19065: type IV secretory system conjugative DNA transfer family protein [K03205; EC 7.4.2.8]
